One subsystem of KBase model GCF_000091665.1, a genome-scale metabolic model of Methanocaldococcus jannaschii DSM 2661: 24 reactions and 18 genes.
The model file names no subsystems; reactions are grouped by the subsystem or pathway that their identifiers have in BiGG, VMH, KEGG or MetaCyc, so a group may be only a fragment of its pathway.

- ATP + CMP + H+ ⇌ ADP + CDP in the cytosol. ATP:CMP phosphotransferase (EC 2.7.4.14, 2.7.4.25), encoded by cmk.
- ATP + CDP ⇌ ADP + CTP in the cytosol. ATP:CDP phosphotransferase (EC 2.7.4.6), encoded by MJ_RS06770.
- ATP + NH3 + UTP ⇌ ADP + Phosphate + CTP + 2 H+ in the cytosol. UTP:ammonia ligase(ADP-forming) (EC 6.3.4.2), encoded by pyrG.
- CTP + trdrd → H2O + dCTP + trdox in the cytosol. 2'-Deoxyuridine 5'-triphosphate:oxydized-thioredoxin 2'-oxidoreductase (EC 1.17.4.2), no gene assigned.
- ATP + dCDP ⇌ ADP + dCTP in the cytosol. ATP:dCDP phosphotransferase (EC 2.7.4.6), encoded by MJ_RS06770.
- NADPH + H+ + trdox ⇌ NADP + trdrd in the cytosol. NADPH:oxidized-thioredoxin oxidoreductase (EC 1.6.4.5, 1.8.1.9), encoded by trxR.
- UTP + trdrd → H2O + dUTP + trdox in the cytosol. 2'-Deoxyuridine 5'-triphosphate:oxydized-thioredoxin 2'-oxidoreductase (EC 1.17.4.2), no gene assigned.
- ATP + dUDP ⇌ ADP + dUTP in the cytosol. ATP:dUDP phosphotransferase (EC 2.7.4.6), encoded by MJ_RS06770.
- H2O + dUTP → PPi + 2 H+ + dUMP in the cytosol. dUTP nucleotidohydrolase (EC 3.6.1.19, 3.6.1.23), encoded by MJ_RS05900.
- H2O + dUMP → Phosphate + Deoxyuridine in the cytosol. 2'-Deoxyuridine 5'-monophosphate phosphohydrolase (EC 3.1.3.5), encoded by surE.
- 5-10-Methylenetetrahydrofolate + dUMP → dTMP + Dihydrofolate in the cytosol. 5,10-Methylenetetrahydrofolate:dUMP C-methyltransferase (EC 2.1.1.45), encoded by MJ_RS04040 and MJ_RS02700.
- ATP + H+ + dTMP ⇌ ADP + dTDP in the cytosol. ATP:dTMP phosphotransferase (EC 2.7.4.12, 2.7.4.13, 2.7.4.9), encoded by tmk.
- ATP + dTDP ⇌ ADP + TTP in the cytosol. ATP:dTDP phosphotransferase (EC 2.7.4.6), encoded by MJ_RS06770.
- ATP + H+ + dCMP ⇌ ADP + dCDP in the cytosol. ATP:dCMP phosphotransferase (EC 2.7.4.14, 2.7.4.25), encoded by cmk.
- PRPP + Orotate → PPi + H+ + Orotidylic acid in the cytosol. Orotidine-5'-phosphate:diphosphate phospho-alpha-D-ribosyl-transferase (EC 2.4.2.10), encoded by pyrE.
- H+ + Orotidylic acid → CO2 + UMP in the cytosol. orotidine-5'-phosphate carboxy-lyase (UMP-forming) (EC 4.1.1.23), encoded by pyrF.
- H2O + S-Dihydroorotate ⇌ H+ + N-Carbamoyl-L-aspartate in the cytosol. (S)-Dihydroorotate amidohydrolase (EC 3.5.2.3), encoded by MJ_RS07965.
- ITP + Cytidine ⇌ CMP + H+ + IDP in the cytosol. ITP:cytidine 5'-phosphotransferase (EC 2.7.1.48), encoded by cmk.
- Uracil + ribose-5-phosphate → H2O + Pseudouridine 5'-phosphate in the cytosol. uracil hydro-lyase (adding D-ribose 5-phosphate;pseudouridine-5'-phosphate-forming) (EC 3.2.-.-, 4.2.1.70), encoded by truA.
- H2O + UppppU → UTP + H+ + UMP in the cytosol. P1,P4-bis(5'-uridyl)-tetraphosphate uridylohydrolase (EC 3.6.1.17), encoded by MJ_RS04640.
- H2O + ATP + L-Glutamine + UTP → ADP + Phosphate + L-Glutamate + CTP + 2 H+ in the cytosol. UTP:L-glutamine amido-ligase (ADP-forming) (EC 6.3.4.2), encoded by pyrG.
- ATP + UDP ⇌ ADP + UTP in the cytosol. ATP:UDP phosphotransferase (EC 2.7.4.6), encoded by MJ_RS06770.
- H2O + 2 ATP + L-Glutamine + H2CO3 → 2 ADP + Phosphate + L-Glutamate + 2 H+ + Carbamoylphosphate in the cytosol. hydrogen-carbonate:L-glutamine amido-ligase (ADP-forming, carbamate-phosphorylating) (EC 6.3.5.5), encoded by carB and carA and carB.
- L-Aspartate + Carbamoylphosphate → Phosphate + H+ + N-Carbamoyl-L-aspartate in the cytosol. Carbamoyl-phosphate:L-aspartate carbamoyltransferase (EC 2.1.3.2), encoded by pyrB or pyrI.

Subsystem: Pyrimidine metabolism